Pathway: Fructose and mannose metabolism - Flavobacterium covae
KEGG pathway fcv00051
Organism: Flavobacterium covae (Prokaryotes > Bacteria > Bacteroidota > Flavobacterium)
Genes are placed on KEGG's reference pathway by orthology. The organism may not use every step.
Class: Metabolism > Carbohydrate metabolism

## GDP-Man biosynthesis, Fru-6P => GDP-Man (module M01000, complete in this genome)
1. D-Fructose 6-phosphate <=> D-Mannose 6-phosphate. D-Mannose 6-phosphate <=> D-Fructose 6-phosphate (R00772, EC 5.3.1.8). Catalysed by mannose-6-phosphate isomerase: AWN65_08565.
2. D-Mannose 6-phosphate <=> D-Mannose 1-phosphate (R01818, EC 5.4.2.8). Catalysed by phosphomannomutase: AWN65_07235.
3. D-Mannose 1-phosphate => GDP-mannose. GTP + D-Mannose 1-phosphate <=> Diphosphate + GDP-mannose (R00885, EC 2.7.7.13). Catalysed by mannose-1-phosphate guanylyltransferase: AWN65_09820.

## Further reactions
* D-Fructose 6-phosphate => D-Fructose 1,6-bisphosphate. ATP + D-Fructose 6-phosphate <=> ADP + D-Fructose 1,6-bisphosphate (R00756, EC 2.7.1.11). Catalysed by 6-phosphofructokinase 1: AWN65_04545.
* D-Fructose 1,6-bisphosphate => D-Fructose 6-phosphate. D-Fructose 1,6-bisphosphate + H2O <=> D-Fructose 6-phosphate + Orthophosphate (R00762, EC 3.1.3.11). Catalysed by fructose-1,6-bisphosphatase I: AWN65_12125.
* D-Fructose 1,6-bisphosphate <=> D-Glyceraldehyde 3-phosphate. D-Fructose 1,6-bisphosphate <=> Glycerone phosphate + D-Glyceraldehyde 3-phosphate (R01068, EC 4.1.2.13). Catalysed by fructose-bisphosphate aldolase, class II: AWN65_11820.
* D-Glyceraldehyde 3-phosphate <=> Glycerone phosphate (R01015, EC 5.3.1.1). Catalysed by triosephosphate isomerase (TIM): AWN65_02640.
* D-Fructose 1-phosphate <=> Glycerone phosphate + D-Glyceraldehyde (R02568, EC 4.1.2.13). Catalysed by fructose-bisphosphate aldolase, class II: AWN65_11820.
* D-Allose 6-phosphate <=> D-Allulose 6-phosphate (R09030, EC 5.3.1.6). Catalysed by ribose 5-phosphate isomerase B: AWN65_14255.

## Modules complete in this genome
* GDP-Man biosynthesis, Fru-6P => GDP-Man (M01000)
